Cell cycle organisation > mitosis and meiosis > meiotic recombination > DNA strand exchange > RPA presynaptic filament assembly factor complex
Erigeron canadensis, MapMan bin assignment (PLAZA 5.0)

Identifier: 13.3.5.4.4
Parent bin: Cell cycle organisation > mitosis and meiosis > meiotic recombination > DNA strand exchange
Child terms with annotated genes: Cell cycle organisation > mitosis and meiosis > meiotic recombination > DNA strand exchange > RPA presynaptic filament assembly factor complex > component RPA1 (6); Cell cycle organisation > mitosis and meiosis > meiotic recombination > DNA strand exchange > RPA presynaptic filament assembly factor complex > component RPA2 (2); Cell cycle organisation > mitosis and meiosis > meiotic recombination > DNA strand exchange > RPA presynaptic filament assembly factor complex > component RPA3 (1)

Cell cycle organisation > mitosis and meiosis > meiotic recombination > DNA strand exchange > RPA presynaptic filament assembly factor complex > component RPA1 (6):
- ECA240G4292
- ECA246G1912
- ECA247G3309
- ECA246G3369
- ECA246G2513
- ECA246G1424

Cell cycle organisation > mitosis and meiosis > meiotic recombination > DNA strand exchange > RPA presynaptic filament assembly factor complex > component RPA2 (2):
- ECA236G0567
- ECA232G2486

Cell cycle organisation > mitosis and meiosis > meiotic recombination > DNA strand exchange > RPA presynaptic filament assembly factor complex > component RPA3 (1):
ECA236G2758
